# Arginine biosynthesis - Streptococcus dentalis
KEGG pathway sden00220
Organism: Streptococcus dentalis (Prokaryotes > Bacteria > Bacilli > Streptococcus)
The steps and any description are KEGG's general ones. This genome's genes are matched to them by orthology.
Class: Metabolism > Amino acid metabolism

## Ornithine-ammonia cycle (module M00978, partly present)
1) Ammonia => L-Glutamine. ATP + L-Glutamate + Ammonia <=> ADP + Orthophosphate + L-Glutamine (R00253, EC 6.3.1.2). Catalysed by glutamine synthetase: glnA (SM121_03250).
2) L-Glutamine => Carbamoyl phosphate. 2 ATP + L-Glutamine + HCO3- + H2O <=> 2 ADP + Orthophosphate + L-Glutamate + Carbamoyl phosphate (R00575, EC 6.3.5.5). Catalysed by carbamoyl-phosphate synthase large subunit: SM121_06445; carbamoyl-phosphate synthase small subunit: SM121_06440.
3) Carbamoyl phosphate => L-Citrulline. Carbamoyl phosphate + L-Ornithine <=> Orthophosphate + L-Citrulline (R01398, EC 2.1.3.3). Catalysed by ornithine carbamoyltransferase: argF (SM121_08385).
4) L-Citrulline => N-(L-Arginino)succinate. Reaction R01954. No gene is listed for this step.
5) N-(L-Arginino)succinate => L-Arginine. Reaction R01086. No gene is listed for this step.
6) L-Arginine => CO2 + Ammonia. Reaction R13308. No gene is listed for this step.

## Further reactions
* Ammonia <=> Carbamoyl phosphate. ATP + Ammonia + HCO3- <=> ADP + Carbamoyl phosphate + H2O (R00150, EC 2.7.2.2). Catalysed by carbamate kinase: arcC (SM121_08380).
* L-Glutamate <=> Ammonia. L-Glutamate + NADP+ + H2O <=> 2-Oxoglutarate + Ammonia + NADPH + H+ (R00248, EC 1.4.1.4). Catalysed by glutamate dehydrogenase (NADP+): gdhA (SM121_03485).
* L-Arginine <=> L-Citrulline. L-Arginine + H2O <=> L-Citrulline + Ammonia (R00552, EC 3.5.3.6). Catalysed by arginine deiminase: arcA (SM121_08390).
* L-Glutamine => Ammonia. L-Glutamine + H2O <=> L-Glutamate + Ammonia (R00256, EC 6.3.5.5). Catalysed by carbamoyl-phosphate synthase large subunit: SM121_06445; carbamoyl-phosphate synthase small subunit: SM121_06440.
* 2-Oxoglutarate => L-Glutamate. L-Alanine + 2-Oxoglutarate <=> Pyruvate + L-Glutamate (R00258, EC 2.6.1.2). Catalysed by alanine-synthesizing transaminase: SM121_03955.
